Cyanoamino acid metabolism - Thermococcus piezophilus
KEGG pathway tpie00460
Organism: Thermococcus piezophilus (Prokaryotes > Archaea > Methanobacteriota > Thermococcus)
Derived from the reference map by orthology, which does not show that the pathway is active here.
Class: Metabolism > Metabolism of other amino acids

[Reactions]
L-Asparagine => L-Aspartate. L-Asparagine + H2O <=> L-Aspartate + Ammonia (R00485, EC 3.5.1.1). Catalysed by L-asparaginase / beta-aspartyl-peptidase: A7C91_02570.
Glycine <=> L-Serine. 5,10-Methylenetetrahydrofolate + Glycine + H2O <=> Tetrahydrofolate + L-Serine (R00945, EC 2.1.2.1). Catalysed by glycine hydroxymethyltransferase: A7C91_10280.
